L-proline biosynthesis in Leifsonia naganoensis

Class: Amino-acid biosynthesis. Proteins placed by automatic annotation (unreviewed entries).

Sub-pathway: L-glutamate 5-semialdehyde from L-glutamate
Step 1 of 2: glutamate 5-kinase (EC 2.7.2.11). Genes: proB (HNR14_003840, A0A853DWF9)
  L-glutamate + ATP = L-glutamyl 5-phosphate + ADP [RHEA:14877]
Step 2 of 2: glutamate-5-semialdehyde dehydrogenase (EC 1.2.1.41). Genes: proA (HNR14_003839, A0A853DTG0)
  L-glutamate 5-semialdehyde + phosphate + NADP(+) = L-glutamyl 5-phosphate + NADPH + H(+) [RHEA:19541]

Sub-pathway: L-proline from L-glutamate 5-semialdehyde
Step 1 of 1: pyrroline-5-carboxylate reductase (EC 1.5.1.2). Genes: proC (HNR14_001114, A0A853DNN9)
  L-proline + NAD(+) = (S)-1-pyrroline-5-carboxylate + NADH + 2 H(+) [RHEA:14105]
  L-proline + NADP(+) = (S)-1-pyrroline-5-carboxylate + NADPH + 2 H(+) [RHEA:14109]
